chlorophyll cycle

Organism: Daucus carota subsp. Sativus
Source: CarrotCyc enzyme list, placed on PMN pathways by enzyme name (computationally predicted pathway/genome database)

Identifier: PWY-5068
Synonyms: chlorophyll b biosynthesis
Pathway class: Chlorophyll a Biosynthesis
Linked pathways: chlorophyll a -> chlorophyll a degradation I; phytyl diphosphate -> phytyl diphosphate biosynthesis; chlorophyllide a -> 3,8-divinyl-chlorophyllide a biosynthesis I (aerobic, light-dependent)
Evidence in the reference record: computational
References: PMID 9770552

Summary (from the reference record of this pathway):
General Information: Chlorophyll a (Chla) and chlorophyll b (Chlb) are the light harvesting pigments that function to capture photons and transfer them to the reaction centers. Chla and Chlb share the same structure except for the side chain at C-7 which is a methyl group in Chla and a formyl group in Chlb. Whereas the biosynthesis of Chla has been widely reported (see chlorophyll a biosynthesis I and chlorophyll a biosynthesis II), that of Chlb has been more elusive. Although it has long been known that Chla appears before Chlb when chlorophyll synthesis begins, little was known of the formation of the formyl group of Chlb. The discovery of the chlorophyllide a oxidase (CAO) showed that this enzyme was sufficient for the transition of a- to b-type chlorophyll pigments [PMID 10758481, 10468639]. The subsequent reduction of Chlb, back to Chla (and its hydrolysis to chlorophyllide a) suggested the existence of a cyclic pathway for chlorophylls interconversion [PMID 8576141, 16228557].

Steps:
1. chlorophyllide b + phytyl diphosphate + 2 H+ => chlorophyll b + diphosphate (EC 2.5.1.62; RXN-7674)
   no enzyme is linked to this step in the database
   follows step 7
2. chlorophyll b + NAD(P)H => 71-hydroxychlorophyll a + NAD(P)+ (EC 1.1.1.294; RXN-7678)
   enzyme: chlorophyll b reductase, encoded by DCAR_006630, DCAR_010453, DCAR_012071
3. 71-hydroxychlorophyll a + 2 reduced ferredoxin [iron-sulfur] cluster + 2 H+ => chlorophyll a + 2 oxidized ferredoxin [iron-sulfur] cluster + H2O (EC 1.17.7.2; RXN-7679)
   enzyme: 71-hydroxychlorophyll a reductase, encoded by DCAR_002286
4. chlorophyll a + diphosphate => chlorophyllide a + phytyl diphosphate + H+ (EC 2.5.1.62; RXN1F-66)
   enzyme: chlorophyll synthetase, encoded by DCAR_015394
5. chlorophyllide a + dioxygen + NADPH + H+ => 71-hydroxychlorophyllide a + H2O + NADP+ (EC 1.13.12.14; RXN-7676)
   enzyme: Chlorophyllide a oxygenase, encoded by DCAR_014388
6. 71-hydroxychlorophyllide a + dioxygen + NADPH + H+ => 71-dihydroxychlorophyllide a + H2O + NADP+ (EC 1.13.12.14; RXN-7677)
   enzyme: 71-hydroxychlorophyllide a monooxygenase, encoded by DCAR_014388
7. 71-dihydroxychlorophyllide a => chlorophyllide b + H2O (RXN-18400; spontaneous)

Genes (6): DCAR_006630, DCAR_010453, DCAR_012071, DCAR_002286, DCAR_015394, DCAR_014388
